Pathway: Penicillin and cephalosporin biosynthesis - Nocardia otitidiscaviarum
KEGG pathway nod00311
Organism: Nocardia otitidiscaviarum (Prokaryotes > Bacteria > Actinomycetota > Nocardia)
Genes are placed on KEGG's reference pathway by orthology. The organism may not use every step.
Class: Metabolism > Biosynthesis of other secondary metabolites

Reactions
- Penicillin => 6-Aminopenicillanate. Penicillin + H2O <=> Carboxylate + 6-Aminopenicillanate (R02170, EC 3.5.1.11). Catalysed by penicillin G amidase: FOH10_23990.
- Penicillin => Penicilloic acid. Penicillin + H2O <=> Penicilloic acid (R06363, EC 3.5.2.6). Catalysed by beta-lactamase class A: bla (FOH10_13655), FOH10_13665.
